# Mergibacter septicus 27517-4-I1

Carbohydrate-active enzymes of this genome, by CAZy family (locus or protein name [GenBank protein]).
Taxonomy ID: 221402
Lineage: cellular organisms; Bacteria; Pseudomonadati; Pseudomonadota; Gammaproteobacteria; Pasteurellales; Pasteurellaceae; Mergibacter
Glycoside Hydrolases (GH) in 8 proteins; GlycosylTransferases (GT) in 25 proteins; Carbohydrate Esterases (CE) in 2 proteins; Carbohydrate-Binding Modules (CBM) in 2 proteins

GH23
  CEP47_05950 [AWX15742.1]
  CEP47_02370 [AWX15074.1]
  CEP47_08545 [AWX16212.1]
GH24
  CEP47_05205 [AWX15606.1]
GH77
  CEP47_06075 [AWX15767.1]
GH102
  CEP47_04395 [AWX15457.1]
GHnc
  CEP47_00220 [AWX14708.1]
  CEP47_08615 [AWX16224.1]
GT2
  CEP47_02605 (fragment) [AWX15120.1]
  CEP47_02585 [AWX15116.1]
  CEP47_02580 [AWX15115.1]
  CEP47_00115 [AWX14693.1]
  CEP47_05475 [AWX15659.1]
  CEP47_06545 [AWX15858.1]
GT2+GT2
  CEP47_00100 [AWX14691.1]
GT2+GT45
  CEP47_05490 [AWX15661.1]
GT9
  CEP47_06635 (WaaF) [AWX15874.1]
GT19
  CEP47_05310 [AWX15627.1]
GT25
  CEP47_02575 [AWX15114.1]
GT25+GT2
  CEP47_00945 [AWX14829.1]
GT28
  CEP47_01900 (MurG) (fragment) [AWX16279.1]
GT30
  CEP47_00095 [AWX14690.1]
GT32
  CEP47_04205 [AWX15421.1]
GT35
  CEP47_06070 [AWX15766.1]
GT51
  CEP47_02065 (MrcB) [AWX15020.1]
  CEP47_07260 [AWX15982.1]
GT80
  CEP47_02810 [AWX15159.1]
GT107+GT107
  CEP47_05500 [AWX15663.1]
GT119
  CEP47_05605 [AWX15682.1]
  CEP47_01895 (FtsW) [AWX14994.1]
GT121
  CEP47_02595 [AWX15118.1]
CE9
  CEP47_00950 [AWX16267.1]
CE11
  CEP47_01930 [AWX14999.1]
CBM50
  CEP47_04260 [AWX15432.1]
  CEP47_01105 [AWX14853.1]